Bipolaris sorokiniana CarveFungi after stoichiometry correction (JorgeAEP/JorgeEspejel_MasterThesis): beta-Alanine metabolism
Organism: Bipolaris sorokiniana
6 reactions and 7 genes.
The model file names no subsystems; reactions are grouped by the subsystem or pathway that their identifiers have in BiGG, VMH, KEGG or MetaCyc, so a group may be only a fragment of its pathway.

- trimethylenediaminium(2+) + H2O + dioxygen -> 3-aminopropanal + hydrogen peroxide + ammonium + H+ in the cytosol. primary-amine oxidase (1.4.3.21), encoded by XP_007697165.1.
- 3-aminopropanal + H2O + NAD(1-) -> beta-alanine zwitterion + H+ + NADH(2-) in the cytosol. 3-aminopropanal:NAD+ oxidoreductase (1.2.1.3|1.2.1.5|1.2.1.19), encoded by XP_007705119.1.
- beta-alanine zwitterion + ATP(4-) + (R)-pantoate -> AMP(2-) + H+ + (R)-pantothenate + diphosphate(3-) in the cytosol. (R)-Pantoate:beta-alanine ligase (AMP-forming) (6.3.2.1), encoded by XP_007694722.1.
- 3-hydroxypropanoyl-CoA(4-) + H2O -> 3-hydroxypropionate + coenzyme A(4-) + H+ in the mitochondrion. (3.1.2.4), encoded by XP_007699160.1.
- L-aspartate + H+ -> beta-alanine zwitterion + CO2 in the cytosol. L-aspartate 1-carboxy-lyase (beta-alanine-forming) (4.1.1.11|4.1.1.15), encoded by XP_007705688.1 or XP_007694659.1.
- malonate semialdehyde + coenzyme A(4-) + NAD(1-) -> acetyl-CoA(4-) + CO2 + NADH(2-) + H+ in the cytosol. 3-Oxopropanoate:NAD+ oxidoreductase (decarboxylating, CoA-acetylating) (1.2.1.18|1.2.1.27), encoded by XP_007701531.1.

Genes: XP_007705119.1, XP_007697165.1, XP_007699160.1, XP_007705688.1, XP_007694659.1, XP_007694722.1, XP_007701531.1